MapMan bin: Carbohydrate metabolism > mannose metabolism > phosphomannose isomerase (PMI)
Species: Brassica rapa
Database: MapMan bin assignment (PLAZA 5.0)
Identifier: 3.6.1
Parent bin: Carbohydrate metabolism > mannose metabolism

Genes assigned to this bin (3):
- BraA02t06451Z
- BraA05t23135Z
- BraSC246t45833Z
